Organism: Hyalomma excavatum. Proteins placed by automatic annotation (unreviewed entries).

Member: glycogen(starch) synthase (EC 2.4.1.11). Genes: A0A131XHH5
  [(1->4)-alpha-D-glucosyl](n) + UDP-alpha-D-glucose = [(1->4)-alpha-D-glucosyl](n+1) + UDP + H(+) [RHEA:18549]
Member: UTP--glucose-1-phosphate uridylyltransferase (EC 2.7.7.9). Genes: A0A131XCX2
  alpha-D-glucose 1-phosphate + UTP + H(+) = UDP-alpha-D-glucose + diphosphate [RHEA:19889]

Pathway: glycogen biosynthesis (glycan biosynthesis) in Hyalomma excavatum.
